L-asparagine biosynthesis in Amphiprion ocellaris

Class: Amino-acid biosynthesis. Proteins placed by automatic annotation (unreviewed entries).

Sub-pathway: L-asparagine from L-aspartate (L-Gln route)
Step 1 of 1: asparagine synthase (glutamine-hydrolyzing) (EC 6.3.5.4). Genes: ASNS (A0A3Q1B5K9)
  L-aspartate + L-glutamine + ATP + H2O = L-asparagine + L-glutamate + AMP + diphosphate + H(+) [RHEA:12228]
